UMP biosynthesis via salvage pathway in Desulfovibrio legallii

Class: Pyrimidine metabolism. Proteins placed by automatic annotation (unreviewed entries).

Sub-pathway: UMP from uracil
Step 1 of 1: uracil phosphoribosyltransferase (EC 2.4.2.9). Genes: upp (SAMN05192586_102179, A0A1G7J3Y9), upp (EB812_05575, A0A6H3FCA4)
  UMP + diphosphate = 5-phospho-alpha-D-ribose 1-diphosphate + uracil [RHEA:13017]
